A KEGG organism pathway
Organism: Azoarcus sp. DD4 (Prokaryotes > Bacteria > Betaproteobacteria > Azoarcus)
Derived from the reference map by orthology, which does not show that the pathway is active here.

Reaction sequence 1 (genes listed for only part of it):
1) Propanoyl-CoA => (S)-Methylmalonyl-CoA. ATP + Propanoyl-CoA + HCO3- <=> ADP + Orthophosphate + (S)-Methylmalonyl-CoA (R01859, EC 6.4.1.3). Catalysed by propionyl-CoA carboxylase alpha subunit: accC (CJ010_04325); propionyl-CoA carboxylase beta subunit: CJ010_04320.
2) (S)-Methylmalonyl-CoA <=> (R)-Methylmalonyl-CoA. Reaction R02765. No gene is listed for this step.
3) (R)-Methylmalonyl-CoA <=> Succinyl-CoA (R00833, EC 5.4.99.2). Catalysed by methylmalonyl-CoA mutase: CJ010_04310.

Further reactions:
- Propanoyl-CoA <=> Propenoyl-CoA. Electron-transferring flavoprotein + Propanoyl-CoA <=> Reduced electron-transferring flavoprotein + Propenoyl-CoA (R04432, EC 1.3.8.1). Catalysed by butyryl-CoA dehydrogenase: CJ010_02580.
- Propenoyl-CoA <=> 3-Hydroxypropionyl-CoA. 3-Hydroxypropionyl-CoA <=> Propenoyl-CoA + H2O (R03045, EC 4.2.1.17). Catalysed by enoyl-CoA hydratase: CJ010_12605, CJ010_04850; 3-hydroxyacyl-CoA dehydrogenase / enoyl-CoA hydratase / 3-hydroxybutyryl-CoA epimerase: CJ010_03195.
- 3-Oxopropanoate => Acetyl-CoA. 3-Oxopropanoate + CoA + NAD+ <=> Acetyl-CoA + CO2 + NADH + H+ (R00705, EC 1.2.1.18, 1.2.1.27). Catalysed by malonate-semialdehyde dehydrogenase (acetylating) / methylmalonate-semialdehyde dehydrogenase: mmsA (CJ010_13390).
- 3-Oxopropanoate => Acetyl-CoA. 3-Oxopropanoate + CoA + NADP+ <=> Acetyl-CoA + CO2 + NADPH + H+ (R00706, EC 1.2.1.18). Catalysed by malonate-semialdehyde dehydrogenase (acetylating) / methylmalonate-semialdehyde dehydrogenase: mmsA.
- (Z)-But-2-ene-1,2,3-tricarboxylate <=> (2S,3R)-3-Hydroxybutane-1,2,3-tricarboxylate. (2S,3R)-3-Hydroxybutane-1,2,3-tricarboxylate <=> (Z)-But-2-ene-1,2,3-tricarboxylate + H2O (R04425, EC 4.2.1.99). Catalysed by aconitate hydratase 2 / 2-methylisocitrate dehydratase: acnB (CJ010_09425).
- Propanoyl-CoA <=> Propionyladenylate. Propionyladenylate + CoA <=> AMP + Propanoyl-CoA (R00926, EC 6.2.1.1, 6.2.1.17). Catalysed by acetyl-CoA synthetase: acs (CJ010_15125), CJ010_08210, CJ010_10920; propionyl-CoA synthetase: CJ010_19585, CJ010_10900.
- Propionyladenylate <=> Propanoate. ATP + Propanoate <=> Diphosphate + Propionyladenylate (R01354, EC 6.2.1.1, 6.2.1.17). Catalysed by acetyl-CoA synthetase: acs, CJ010_08210, CJ010_10920; propionyl-CoA synthetase: CJ010_19585, CJ010_10900.
- Propanoyl phosphate <=> Propanoyl-CoA. Propanoyl-CoA + Orthophosphate <=> Propanoyl phosphate + CoA (R00921, EC 2.3.1.8). Catalysed by phosphate acetyltransferase: CJ010_22285.
- Enzyme N6-(dihydrolipoyl)lysine => Enzyme N6-(lipoyl)lysine. Enzyme N6-(dihydrolipoyl)lysine + NAD+ <=> Enzyme N6-(lipoyl)lysine + NADH + H+ (R07618, EC 1.8.1.4). Catalysed by dihydrolipoyl dehydrogenase: lpdA (CJ010_08575), lpdA (CJ010_09545).
- Propanoate <=> Propanoyl phosphate. ATP + Propanoate <=> ADP + Propanoyl phosphate (R01353, EC 2.7.2.1). Catalysed by acetate kinase: CJ010_22290.
- Propenoyl-CoA => Propanoyl-CoA. Propanoyl-CoA + NADP+ <=> Propenoyl-CoA + NADPH + H+ (R00919, EC 1.3.1.-). Catalysed by acrylyl-CoA reductase (NADPH): CJ010_20285, CJ010_19595.
- 3-Oxopropanoate <=> beta-Alanine. L-Alanine + 3-Oxopropanoate <=> Pyruvate + beta-Alanine (R00907, EC 2.6.1.18). Catalysed by beta-alanine--pyruvate transaminase: CJ010_13395.
- Acetyl-CoA => Malonyl-CoA. ATP + Acetyl-CoA + HCO3- <=> ADP + Orthophosphate + Malonyl-CoA (R00742, EC 6.4.1.2). Catalysed by acetyl-CoA carboxylase, biotin carboxylase subunit: accC (CJ010_05225); acetyl-CoA carboxylase carboxyl transferase subunit alpha: CJ010_05495; acetyl-CoA carboxylase carboxyl transferase subunit beta: CJ010_06345; acetyl-CoA carboxylase biotin carboxyl carrier protein: accB (CJ010_05230).
- Malonyl-CoA => Acetyl-CoA. Malonyl-CoA <=> Acetyl-CoA + CO2 (R00233, EC 4.1.1.9). Catalysed by malonyl-CoA decarboxylase: CJ010_04000.
- (S)-Methylmalonate semialdehyde => Propanoyl-CoA. (S)-Methylmalonate semialdehyde + CoA + NAD+ <=> Propanoyl-CoA + CO2 + NADH + H+ (R00935, EC 1.2.1.27). Catalysed by malonate-semialdehyde dehydrogenase (acetylating) / methylmalonate-semialdehyde dehydrogenase: mmsA.
- Succinate <=> Succinyl-CoA. ATP + Succinate + CoA <=> ADP + Orthophosphate + Succinyl-CoA (R00405, EC 6.2.1.5). Catalysed by succinyl-CoA synthetase alpha subunit: CJ010_20370; succinyl-CoA synthetase beta subunit: CJ010_20375.
- Hydroxyacetone => Propane-1,2-diol. Propane-1,2-diol + NAD+ <=> Hydroxyacetone + NADH + H+ (R10717, EC 1.1.1.6). Catalysed by glycerol dehydrogenase: gldA (CJ010_22920).
- (S)-Lactaldehyde <=> Methylglyoxal. (S)-Lactaldehyde + NAD+ <=> Methylglyoxal + NADH + H+ (R10715, EC 1.1.1.6). Catalysed by glycerol dehydrogenase: gldA.

Name of this pathway: Propanoate metabolism - Azoarcus sp. DD4
KEGG pathway azr00640
Class: Metabolism > Carbohydrate metabolism
